Organism: Hydrogenophaga crocea. Proteins placed by automatic annotation (unreviewed entries).

Sub-pathway: CoA from (R)-pantothenate
Step 1 of 5: pantothenate kinase (EC 2.7.1.33). Genes: coaX (G9Q37_13205, A0A6G8IIK6)
  (R)-pantothenate + ATP = (R)-4'-phosphopantothenate + ADP + H(+) [RHEA:16373]
Step 3 of 5: phosphopantothenoylcysteine decarboxylase (EC 4.1.1.36); phosphopantothenate--cysteine ligase (CTP) (EC 6.3.2.5). Genes: coaBC (G9Q37_10035, A0A6G8IH67)
  N-[(R)-4-phosphopantothenoyl]-L-cysteine + H(+) = (R)-4'-phosphopantetheine + CO2 [RHEA:16793]
  (R)-4'-phosphopantothenate + L-cysteine + CTP = N-[(R)-4-phosphopantothenoyl]-L-cysteine + CMP + diphosphate + H(+) [RHEA:19397]
Step 4 of 5: pantetheine-phosphate adenylyltransferase (EC 2.7.7.3). Genes: coaD (G9Q37_11410, A0A6G8II20)
  (R)-4'-phosphopantetheine + ATP + H(+) = 3'-dephospho-CoA + diphosphate [RHEA:19801]
Step 5 of 5: dephospho-CoA kinase (EC 2.7.1.24). Genes: coaE (G9Q37_21035, A0A6G8IMR7)
  3'-dephospho-CoA + ATP = ADP + CoA + H(+) [RHEA:18245]

Pathway: coenzyme A biosynthesis (cofactor biosynthesis) in Hydrogenophaga crocea.
